MapMan bin: Protein modification > phosphorylation > TKL protein kinase superfamily > protein kinase (LRR-I)
Species: Quercus lobata
Database: MapMan bin assignment (PLAZA 5.0)
Identifier: 18.4.1.1
Parent bin: Protein modification > phosphorylation > TKL protein kinase superfamily

Genes assigned to this bin (2):
- CRLK1 (Protein kinase superfamily protein)
- LOC115959526 (Leucine-rich repeat protein kinase family protein)
